Pathway: beta-Lactam resistance - Methylococcus sp. EFPC2
KEGG pathway meef01501
Organism: Methylococcus sp. EFPC2 (Prokaryotes > Bacteria > other Gammaproteobacteria > Methylococcus)
The steps and any description are KEGG's general ones. This genome's genes are matched to them by orthology.
Only part of this genome's gene assignments is listed here.
Class: Human Diseases > Drug resistance: antimicrobial

The beta-lactam antibiotics are the most widely used group of antibiotics, which exert their effect by interfering with the structural crosslinking of peptidoglycans in bacterial cell walls. Over the past decades, a rapid increase in the number of beta-lactam-resistant clinical isolates is observed. Bacterial resistance to beta-lactam antibiotics can be achieved by any of the following strategies: producing inactivating enzymes called beta-lactamases, altering the beta-lactam targets of penicillin-binding proteins (PBPs), reducing transport of beta-lactams into the periplasmic space via changes in porins, and using the mechanisms for exclusion of beta-lactams by way of efflux pumps. Resistance may result from intrinsic properties of organisms, through gene mutations, and through plasmid- and transposon-specified genes.

Interactions and regulation (reference wiring, genes placed by orthology):
blaOXA inhibits beta-Lactam antibiotics.
beta-Lactam antibiotics inhibits mrdA and JWZ97_11285 [acrA].

Genes:
nagZ (JWZ97_09740): beta-N-acetylhexosaminidase [K01207; EC 3.2.1.52]
JWZ97_11285: efflux RND transporter periplasmic adaptor subunit [K03585]
mrdA (JWZ97_12940): penicillin-binding protein 2 [K05515; EC 3.4.16.4]
blaOXA (JWZ97_06355): beta-lactamase class D [K17838; EC 3.5.2.6]
